CTP biosynthesis via de novo pathway in Brenneria goodwinii

Class: Pyrimidine metabolism. Proteins placed by automatic annotation (unreviewed entries).

Sub-pathway: UDP from UMP (UMPK route)
Step 1 of 1: UMP kinase (EC 2.7.4.22). Genes: pyrH (BN1221_00416c, A0A0G4JQ05)
  UMP + ATP = UDP + ADP [RHEA:24400]

Sub-pathway: CTP from UDP
Step 2 of 2: CTP synthase (glutamine hydrolyzing) (EC 6.3.4.2). Genes: pyrG (BN1221_02631, A0A0G4JWA6)
  UTP + L-glutamine + ATP + H2O = CTP + L-glutamate + ADP + phosphate + 2 H(+) [RHEA:26426]
  UTP + NH4(+) + ATP = CTP + ADP + phosphate + 2 H(+) [RHEA:16597]
  L-glutamine + H2O = L-glutamate + NH4(+) [RHEA:15889]
